# Poc1a
Organism: Mus musculus (translated from human by orthology)
Evidence: text mining, prediction, high-throughput screens or automatic expansion of pathway diagrams; not curated as such by hand
Identifier: Q8JZX3
Protein name: POC1 centriolar protein homolog A

Text-mined or predicted regulation:
- Transcription factors without a cited paper, each regulates transcription of Poc1a: Cebpa, Ctcf, Egr1, Esr1, Ets1, Fos, Foxp1, Hnf4a, Mitf, Prdm14, Sox2, Stat1, Tfap2c, Znf263 [PAZAR, DoRothEA confidence D]; Cebpb [ENCODE-proximal]; E2f1 [ARACNe-GTEx, PAZAR, DoRothEA confidence D]; E2f4 [ARACNe-GTEx, PAZAR, ReMap, DoRothEA confidence B]; Tead2 [ReMap, DoRothEA confidence D]